Target: MIR1-1HG
Organism: Homo sapiens
Evidence: text mining, prediction, high-throughput screens or automatic expansion of pathway diagrams; not curated as such by hand
Identifier: Q9H1L0
Protein name: Uncharacterized protein MIR1-1HG

Text-mined or predicted regulation:
1. Transcription factors without a cited paper, each regulates transcription of MIR1-1HG: CTCF, E2F1, EGR1, HNF4A, TFAP2C, ZNF263 [PAZAR, DoRothEA confidence D]